# Biosynthesis of enediyne antibiotics - Streptomyces ambofaciens
KEGG pathway samb01059
Organism: Streptomyces ambofaciens (Prokaryotes > Bacteria > Actinomycetota > Streptomyces)
The steps and any description are KEGG's general ones. This genome's genes are matched to them by orthology.
Class: Metabolism > Metabolism of terpenoids and polyketides

Enediyne natural products are potent antitumor antibiotics produced by a variety of Actinomycetes. Enediyne has a unique structure consisting of three building blocks: aromatic, sugar and enediyne core. The enediyne core contains two acetylenic groups conjugated to a double bond in a 9- or 10-membered ring, and it is synthesized by an iterative type I polyketide synthase and other tailoring proteins. The 10-membered enediyne such as calicheamicin also contains an allylic trisulfide group, which acts as a trigger for diradical formation. This diagram shows the biosynthesis of C-1027, maduropeptin, neocarzinostatin, kedarcidin and calicheamicin. Some aromatic moieties are synthesized via iterative type I polyketide synthases, and others are derived from chorismate and aromatic amino acids such as tyrosine and azatyrosine. Finally, the aromatic and sugar building blocks are attached to the enediyne core by acyltransferases, condensation enzymes and glucosyltransferases.

## Reactions
* 2-Hydroxy-5-methyl-1-naphthoate => 2,7-Dihydroxy-5-methyl-1-naphthoate. 2-Hydroxy-5-methyl-1-naphthoate + 2 Reduced ferredoxin + 2 H+ + Oxygen <=> 2,7-Dihydroxy-5-methyl-1-naphthoate + 2 Oxidized ferredoxin + H2O (R10796, EC 1.14.15.31). Catalysed by 2-hydroxy-5-methyl-1-naphthoate 7-hydroxylase: cyp107B (SAM23877_0230), SAM23877_0848, cyp107B (SAM23877_7443), SAM23877_0787.
* D-Mannose 1-phosphate <=> NDP-D-mannose (R11429). Catalysed by NDP-mannose synthase: SAM23877_6985, cgc11 (SAM23877_6667).
* NDP-D-mannose <=> NDP-4-oxo-6-deoxy-D-mannose (R11430). Catalysed by NDP-hexose 4,6-dehydratase: SAM23877_6986.
* NDP-2-amino-4-oxo-2,6-dideoxy-D-galactose <=> NDP-2-amino-2,6-dideoxy-D-galactose (R11433). Catalysed by NDP-hexose 4-ketoreductase: SAM23877_4959, SAM23877_6984.

## Other genes on the map
* SAM23877_0456: putative epoxide hydrolase [K21159]
